EMBL GEMs Chryseobacterium formosense LMG 24722: Xylan Metabolism
Organism: Chryseobacterium formosense LMG 24722
6 reactions and 4 genes.
The model file names no subsystems; reactions are grouped by the subsystem or pathway that their identifiers have in BiGG, VMH, KEGG or MetaCyc, so a group may be only a fragment of its pathway.

reaction | equation | compartment | EC | gene rule | PMID
GLCURS1: Alpha-glucuronidase, de-branching xylan | H2O + Xylan (4 backbone units, 1 glcur side chain) <=> D-Glucuronate + Xylotetraose | cytosol | - | WP_034673634.1 | -
XYLOS1: Exo-xylosidase | 3 H2O + Xylotetraose <=> 4 D-Xylose | cytosol | - | WP_034674788.1 or WP_034676214.1 | -
XYLOS2: Exo-xylosidase | 2 H2O + Xylotriose <=> 3 D-Xylose | cytosol | - | WP_034674788.1 or WP_034676214.1 | -
XYLOS3: Exo-xylosidase | H2O + Xylobiose <=> 2 D-Xylose | cytosol | - | WP_034674788.1 or WP_034676214.1 | -
XYL2e: Xylanase (endo-acting) (extracellular) | H2O + Xylan (12 backbone units, 3 glcur side chain) => Xylan (4 backbone units, 1 glcur side chain) + Xylan (8 backbone units, 2 glcur side chain) | extracellular space | - | WP_034673632.1 | -
XYLe: Xylanase (endo-acting) (extracellular) | H2O + Xylan (8 backbone units, 2 glcur side chain) => 2 Xylan (4 backbone units, 1 glcur side chain) | extracellular space | - | WP_034673632.1 | -

Genes: WP_034673634.1, WP_034673632.1, WP_034674788.1, WP_034676214.1